AGORA2 Enterobacter lignolyticus SCF1: Nucleotide salvage pathway
Organism: Enterobacter lignolyticus SCF1
4 reactions and 4 genes.

reaction | equation | compartment | EC | gene rule | PMID
Adenine Phosphoribosyltransferase | Adenine + 5-Phospho-alpha-D-ribose 1-diphosphate => AMP + Diphosphate | cytosol | 2.4.2.7, 2.4.2.8 | ENTCL_RS16565 | -
Guanine Phosphoribosyltransferase | Guanine + 5-Phospho-alpha-D-ribose 1-diphosphate => GMP + Diphosphate | cytosol | 2.4.2.22, 2.4.2.7, 2.4.2.8 | ENTCL_RS17985 or ENTCL_RS17360 | -
Hypoxanthine Phosphoribosyltransferase (Hypoxanthine) | Hypoxanthine + 5-Phospho-alpha-D-ribose 1-diphosphate => IMP + Diphosphate | cytosol | 2.4.2.8 | ENTCL_RS17985 | -
uracil phosphoribosyltransferase | 5-Phospho-alpha-D-ribose 1-diphosphate + uracil => Diphosphate + UMP | cytosol | 2.4.2.9 | ENTCL_RS06340 and unknown gene | -

Genes: ENTCL_RS16565, ENTCL_RS17985, ENTCL_RS17360, ENTCL_RS06340